Redox homeostasis > ascorbate-based redox regulation > dehydroascorbate reductase (DHAR)
Gossypium hirsutum, MapMan bin assignment (PLAZA 5.0)

Identifier: 10.5.3
Parent bin: Redox homeostasis > ascorbate-based redox regulation

Genes assigned to this bin (6):
Gohir.D04G061500, Gohir.A10G211200, Gohir.A07G078600, Gohir.D07G083700, Gohir.D10G219500, Gohir.A05G351200
